UDP-N-acetyl-alpha-D-glucosamine biosynthesis in Delftia acidovorans SPH-1

Class: Nucleotide-sugar biosynthesis. Proteins placed by automatic annotation (unreviewed entries).

Sub-pathway: UDP-N-acetyl-alpha-D-glucosamine from N-acetyl-alpha-D-glucosamine 1-phosphate
Step 1 of 1: UDP-N-acetylglucosamine diphosphorylase (EC 2.7.7.23); glucosamine-1-phosphate N-acetyltransferase (EC 2.3.1.157). Genes: glmU (Daci_5903, A9C168)
  N-acetyl-alpha-D-glucosamine 1-phosphate + UTP + H(+) = UDP-N-acetyl-alpha-D-glucosamine + diphosphate [RHEA:13509]
  alpha-D-glucosamine 1-phosphate + acetyl-CoA = N-acetyl-alpha-D-glucosamine 1-phosphate + CoA + H(+) [RHEA:13725]
